Pathway: Protein export - Pontimonas salivibrio
KEGG pathway psai03060
Organism: Pontimonas salivibrio (Prokaryotes > Bacteria > Actinomycetota > Pontimonas)
The steps and any description are KEGG's general ones. This genome's genes are matched to them by orthology.
Only part of this genome's gene assignments is listed here.
Class: Genetic Information Processing > Folding, sorting and degradation

Genes
* C3B54_11587: SRP:ribosome docking protein FtsY [K03110]
